L-alanine degradation via dehydrogenase pathway in Streptomyces olivoverticillatus

Class: Amino-acid degradation. Proteins placed by automatic annotation (unreviewed entries).

Sub-pathway: NH(3) and pyruvate from L-alanine
Step 1 of 1: alanine dehydrogenase (EC 1.4.1.1). Genes: FHS39_003956 (A0A7W7PM22)
  L-alanine + NAD(+) + H2O = pyruvate + NH4(+) + NADH + H(+) [RHEA:18405]
